MapMan bin: Amino acid metabolism > degradation > threonine
Species: Acer truncatum
Database: MapMan bin assignment (PLAZA 5.0)
Identifier: 4.2.5
Parent bin: Amino acid metabolism > degradation
Child terms with annotated genes: Amino acid metabolism > degradation > threonine > threonine aldolase (1); Amino acid metabolism > degradation > threonine > threonine dehydratase (2)

Amino acid metabolism > degradation > threonine > threonine aldolase (1):
- Atru.chr2.969

Amino acid metabolism > degradation > threonine > threonine dehydratase (2):
Atru.chr3.3418, Atru.chr8.1676
